Organism: Mus musculus (translated from human by orthology)
Evidence: text mining, prediction, high-throughput screens or automatic expansion of pathway diagrams; not curated as such by hand

Text-mined or predicted regulation:
1. Transcription factors without a cited paper, each regulates transcription of [this gene product]: Cebpa, Ctcf, E2f4, Egr1, Gata2, Hnf4a, Mitf, Spi1, Tfap2c, Tp53 [PAZAR, DoRothEA confidence D]; Ep300 [ENCODE-distal]; Ets1, Stat1 [ARACNe-GTEx, PAZAR, DoRothEA confidence D]; Fos [HOCOMOCO, PAZAR, DoRothEA confidence C]; Mycn [ReMap, DoRothEA confidence D]

Target: Hexb
Identifier: P20060
Protein name: Beta-hexosaminidase subunit beta